Organism: Ferroglobus placidus DSM 10642. Proteins placed by automatic annotation (unreviewed entries).

Member: (5-formylfuran-3-yl)methyl phosphate synthase (EC 4.2.3.153). Genes: mfnB (Ferp_0372, D3S2M0)
  2 D-glyceraldehyde 3-phosphate = 4-(hydroxymethyl)-2-furancarboxaldehyde phosphate + phosphate + 2 H2O [RHEA:43536]

Pathway: methanofuran biosynthesis (cofactor biosynthesis) in Ferroglobus placidus DSM 10642.
